Pentose phosphate pathway in Candidatus Atelocyanobacterium thalassa isolate ALOHA
Subsystem of KBase model GCF_000025125.1, a genome-scale metabolic model of Candidatus Atelocyanobacterium thalassa isolate ALOHA. It holds 8 reactions and 8 genes.
The model file names no subsystems; reactions are grouped by the subsystem or pathway that their identifiers have in BiGG, VMH, KEGG or MetaCyc, so a group may be only a fragment of its pathway.

reaction | equation | compartment | EC | gene rule | PMID
2-deoxy-D-ribose-5-phosphate acetaldehyde-lyase (D-glyceraldehyde-3-phosphate-forming) | deoxyribose-5-phosphate ⇌ Acetaldehyde + Glyceraldehyde3-phosphate | cytosol | 4.1.2.4 | UCYN_RS04065 | -
sedoheptulose-7-phosphate:D-glyceraldehyde-3-phosphate glyceronetransferase | Glyceraldehyde3-phosphate + Sedoheptulose7-phosphate ⇌ D-fructose-6-phosphate + D-Erythrose4-phosphate | cytosol | 2.2.1.2 | UCYN_RS00980 | -
Sedoheptulose-7-phosphate:D-glyceraldehyde-3-phosphate glycolaldehyde transferase | Glyceraldehyde3-phosphate + Sedoheptulose7-phosphate ⇌ ribose-5-phosphate + D-Xylulose5-phosphate | cytosol | 2.2.1.1 | UCYN_RS03310 | -
D-ribose-5-phosphate aldose-ketose-isomerase | ribose-5-phosphate ⇌ D-Ribulose5-phosphate | cytosol | 5.3.1.6 | UCYN_RS04585 | -
D-Ribulose-5-phosphate 3-epimerase | D-Ribulose5-phosphate ⇌ D-Xylulose5-phosphate | cytosol | 5.1.3.1 | UCYN_RS00890 | -
ATP:D-ribose-5-phosphate diphosphotransferase | ATP + ribose-5-phosphate ⇌ AMP + H+ + PRPP | cytosol | 2.7.6.1 | UCYN_RS01990 | -
6-Phospho-D-gluconate:NADP+ 2-oxidoreductase (decarboxylating) | NADP + 6-Phospho-D-gluconate → NADPH + CO2 + D-Ribulose5-phosphate | cytosol | 1.1.1.351, 1.1.1.44 | UCYN_RS03290 | -
beta-D-Glucose-6-phosphate:NADP+ 1-oxoreductase | NADP + beta-D-Glucose 6-phosphate ⇌ NADPH + H+ + 6-phospho-D-glucono-1-5-lactone | cytosol | 1.1.1.49 | UCYN_RS05640 | -